# Arginine biosynthesis - Chromohalobacter israelensis
KEGG pathway csa00220
Organism: Chromohalobacter israelensis (Prokaryotes > Bacteria > other Gammaproteobacteria > Chromohalobacter)
The steps and any description are KEGG's general ones. This genome's genes are matched to them by orthology.
Class: Metabolism > Amino acid metabolism

## Ornithine biosynthesis, glutamate => ornithine (module M00028, complete in this genome)
1. L-Glutamate => N-Acetyl-L-glutamate. Acetyl-CoA + L-Glutamate <=> CoA + N-Acetyl-L-glutamate (R00259, EC 2.3.1.1). Catalysed by glutamate N-acetyltransferase / amino-acid N-acetyltransferase: Csal_2180; amino-acid N-acetyltransferase: Csal_0713.
2. N-Acetyl-L-glutamate => N-Acetyl-L-glutamate 5-phosphate. ATP + N-Acetyl-L-glutamate <=> ADP + N-Acetyl-L-glutamate 5-phosphate (R02649, EC 2.7.2.8). Catalysed by acetylglutamate kinase: Csal_2984.
3. N-Acetyl-L-glutamate 5-phosphate => N-Acetyl-L-glutamate 5-semialdehyde. N-Acetyl-L-glutamate 5-semialdehyde + Orthophosphate + NADP+ <=> N-Acetyl-L-glutamate 5-phosphate + NADPH + H+ (R03443, EC 1.2.1.38). Catalysed by N-acetyl-gamma-glutamyl-phosphate reductase: Csal_2714.
4. N-Acetyl-L-glutamate 5-semialdehyde => N-Acetylornithine. N-Acetylornithine + 2-Oxoglutarate <=> N-Acetyl-L-glutamate 5-semialdehyde + L-Glutamate (R02283, EC 2.6.1.11). Catalysed by acetylornithine/N-succinyldiaminopimelate aminotransferase: Csal_2808.
5. N-Acetylornithine => L-Ornithine. N-Acetylornithine + H2O <=> Acetate + L-Ornithine (R00669, EC 3.5.1.16). Catalysed by acetylornithine deacetylase: Csal_0030, Csal_1147, Csal_2386. Alternatively: N-Acetylornithine + L-Glutamate <=> L-Ornithine + N-Acetyl-L-glutamate (R02282, EC 2.3.1.35). Catalysed by glutamate N-acetyltransferase / amino-acid N-acetyltransferase: Csal_2180.

## Arginine biosynthesis, ornithine => arginine (module M00844, complete in this genome)
1. Carbamoyl phosphate + L-Ornithine => L-Citrulline. Carbamoyl phosphate + L-Ornithine <=> Orthophosphate + L-Citrulline (R01398, EC 2.1.3.3). Catalysed by ornithine carbamoyltransferase: Csal_2130.
2. L-Citrulline + L-Aspartate => N-(L-Arginino)succinate. ATP + L-Citrulline + L-Aspartate <=> AMP + Diphosphate + N-(L-Arginino)succinate (R01954, EC 6.3.4.5). Catalysed by argininosuccinate synthase: Csal_2127.
3. N-(L-Arginino)succinate => L-Arginine + Fumarate. N-(L-Arginino)succinate <=> Fumarate + L-Arginine (R01086, EC 4.3.2.1). Catalysed by argininosuccinate lyase: Csal_3110.

## Ornithine-ammonia cycle (module M00978, partly present)
1. Ammonia => L-Glutamine. ATP + L-Glutamate + Ammonia <=> ADP + Orthophosphate + L-Glutamine (R00253, EC 6.3.1.2). Catalysed by glutamine synthetase: Csal_0243, Csal_0679, Csal_0777, Csal_1181, Csal_1192.
2. L-Glutamine => Carbamoyl phosphate. 2 ATP + L-Glutamine + HCO3- + H2O <=> 2 ADP + Orthophosphate + L-Glutamate + Carbamoyl phosphate (R00575, EC 6.3.5.5). Catalysed by carbamoyl-phosphate synthase large subunit: Csal_3085; carbamoyl-phosphate synthase small subunit: Csal_3086.
3. Carbamoyl phosphate => L-Citrulline. Reaction R01398 (Csal_2130), as in step 1 of module M00844.
4. L-Citrulline => N-(L-Arginino)succinate. Reaction R01954 (Csal_2127), as in step 2 of module M00844.
5. N-(L-Arginino)succinate => L-Arginine. Reaction R01086 (Csal_3110), as in step 3 of module M00844.
6. L-Arginine => CO2 + Ammonia. Reaction R13308. No gene is listed for this step.

## Further reactions
- N-Acetyl-L-citrulline => L-Citrulline. N-Acetyl-L-citrulline + H2O <=> Acetate + L-Citrulline (R09107, EC 3.5.1.16). Catalysed by acetylornithine deacetylase: Csal_0030, Csal_1147, Csal_2386.
- L-Arginine => L-Ornithine + Urea. L-Arginine + H2O <=> L-Ornithine + Urea (R00551, EC 3.5.3.1). Catalysed by arginase: Csal_1087.
- L-Glutamate <=> Ammonia. L-Glutamate + NAD+ + H2O <=> 2-Oxoglutarate + Ammonia + NADH + H+ (R00243, EC 1.4.1.2). Catalysed by glutamate dehydrogenase: Csal_1340.
- L-Glutamine => Ammonia. L-Glutamine + H2O <=> L-Glutamate + Ammonia (R00256, EC 6.3.5.5). Catalysed by carbamoyl-phosphate synthase large subunit: Csal_3085; carbamoyl-phosphate synthase small subunit: Csal_3086.
- Urea => Ammonia + HCO3-. Urea + 2 H2O <=> HCO3- + 2 Ammonia (R13420, EC 3.5.1.5). Catalysed by urease subunit alpha: Csal_2305; urease subunit beta: Csal_2306; urease subunit gamma: Csal_2307.
- 2-Oxoglutarate => L-Glutamate. L-Alanine + 2-Oxoglutarate <=> Pyruvate + L-Glutamate (R00258, EC 2.6.1.2). Catalysed by alanine-synthesizing transaminase: Csal_1348.
- 2-Oxoglutarate => L-Glutamate. L-Aspartate + 2-Oxoglutarate <=> Oxaloacetate + L-Glutamate (R00355, EC 2.6.1.1). Catalysed by aspartate aminotransferase: Csal_1034; aspartate aminotransferase: Csal_1320.

## Modules complete in this genome
- Ornithine biosynthesis, glutamate => ornithine (M00028)
- Arginine biosynthesis, ornithine => arginine (M00844)
